Vitamin B6 metabolism - Brooklawnia propionicigenes
KEGG pathway broo00750
Organism: Brooklawnia propionicigenes (Prokaryotes > Bacteria > Actinomycetota > Brooklawnia)
Derived from the reference map by orthology, which does not show that the pathway is active here.
Class: Metabolism > Metabolism of cofactors and vitamins

[Reactions]
2-Oxo-3-hydroxy-4-phosphobutanoate <=> O-Phospho-4-hydroxy-L-threonine. O-Phospho-4-hydroxy-L-threonine + 2-Oxoglutarate <=> 2-Oxo-3-hydroxy-4-phosphobutanoate + L-Glutamate (R05085, EC 2.6.1.52). Catalysed by phosphoserine aminotransferase: serC (brsh051_14240).
Pyridoxine phosphate => Pyridoxal phosphate. Pyridoxine phosphate + Oxygen <=> Hydrogen peroxide + Pyridoxal phosphate (R00278, EC 1.4.3.5). Catalysed by pyridoxamine 5'-phosphate oxidase: pdxH (brsh051_07750).
D-Ribose 5-phosphate + D-Glyceraldehyde 3-phosphate + L-Glutamine => Pyridoxal phosphate. D-Ribose 5-phosphate + D-Glyceraldehyde 3-phosphate + L-Glutamine <=> Pyridoxal phosphate + L-Glutamate + 3 H2O + Orthophosphate (R10089, EC 4.3.3.6). Catalysed by pyridoxal 5'-phosphate synthase pdxS subunit: pdxS (brsh051_18010); pyridoxal 5'-phosphate synthase pdxT subunit: pdxT (brsh051_18000).
O-Phospho-4-hydroxy-L-threonine => 4-Hydroxy-L-threonine. O-Phospho-4-hydroxy-L-threonine + H2O <=> 4-Hydroxy-L-threonine + Orthophosphate (R05086, EC 4.2.3.1). Catalysed by threonine synthase: thrC (brsh051_24480).
Pyridoxal => Pyridoxal phosphate. ATP + Pyridoxal <=> ADP + Pyridoxal phosphate (R00174, EC 2.7.1.35). Catalysed by pyridoxine kinase: pdxY (brsh051_00500).
4-Pyridoxolactone => 4-Pyridoxate. 4-Pyridoxolactone + H2O <=> 4-Pyridoxate (R02992, EC 3.1.1.27). Catalysed by 4-pyridoxolactonase: brsh051_02440.
Pyridoxine <=> Pyridoxal. Pyridoxine + Oxygen <=> Pyridoxal + Hydrogen peroxide (R01711, EC 1.4.3.5). Catalysed by pyridoxamine 5'-phosphate oxidase: pdxH.
Pyridoxine => Pyridoxine phosphate. ATP + Pyridoxine <=> ADP + Pyridoxine phosphate (R01909, EC 2.7.1.35). Catalysed by pyridoxine kinase: pdxY.
Pyridoxamine phosphate => Pyridoxal phosphate. Pyridoxamine phosphate + H2O + Oxygen <=> Pyridoxal phosphate + Ammonia + Hydrogen peroxide (R00277, EC 1.4.3.5). Catalysed by pyridoxamine 5'-phosphate oxidase: pdxH.
Pyridoxamine <=> Pyridoxal. Pyridoxamine + H2O + Oxygen <=> Pyridoxal + Ammonia + Hydrogen peroxide (R01710, EC 1.4.3.5). Catalysed by pyridoxamine 5'-phosphate oxidase: pdxH.
Pyridoxamine => Pyridoxamine phosphate. ATP + Pyridoxamine <=> ADP + Pyridoxamine phosphate (R02493, EC 2.7.1.35). Catalysed by pyridoxine kinase: pdxY.

[Modules complete in this genome]
Pyridoxal phosphate biosynthesis, R5P + glyceraldehyde-3P + glutamine => pyridoxal-P (M00916)
